One subsystem of EMBL GEMs Pseudoxanthomonas suwonensis 11 1, a genome-scale metabolic model of Pseudoxanthomonas suwonensis 11 1: 19 reactions and 22 genes.
The model file names no subsystems; reactions are grouped by the subsystem or pathway that their identifiers have in BiGG, VMH, KEGG or MetaCyc, so a group may be only a fragment of its pathway.

1. 3-deoxy-D-arabino-heptulosonate 7-phosphate synthetase, EC 2.5.1.54
   D-Erythrose 4-phosphate + H2O + Phosphoenolpyruvate -> 2-Dehydro-3-deoxy-D-arabino-heptonate 7-phosphate + Phosphate  (cytosol)
   Genes: WP_013534109.1 or WP_013535969.1

2. 3-dehydroquinate synthase, EC 4.2.3.4
   2-Dehydro-3-deoxy-D-arabino-heptonate 7-phosphate -> 3-Dehydroquinate + Phosphate  (cytosol)
   Genes: WP_013534453.1

3. 3-dehydroquinate dehydratase, irreversible, EC 4.2.1.10
   3-Dehydroquinate -> 3-Dehydroshikimate + H2O  (cytosol)
   Genes: WP_013534098.1

4. Shikimate dehydrogenase, EC 1.1.1.282
   3-Dehydroshikimate + H+ + NADPH <-> NADP+ + Shikimate  (cytosol)
   Genes: WP_013536482.1

5. Shikimate kinase, EC 2.7.1.71
   ATP + Shikimate -> ADP + H+ + Shikimate 5-phosphate  (cytosol)
   Genes: WP_013534454.1

6. 3-phosphoshikimate 1-carboxyvinyltransferase, EC 2.5.1.19
   Phosphoenolpyruvate + Shikimate 5-phosphate <-> 5-O-(1-Carboxyvinyl)-3-phosphoshikimate + Phosphate  (cytosol)
   Genes: WP_013535388.1

7. Chorismate synthase, EC 4.2.3.5
   5-O-(1-Carboxyvinyl)-3-phosphoshikimate -> Chorismate + Phosphate  (cytosol)
   Genes: WP_041764089.1

8. Anthranilate synthase, EC 4.1.3.27
   Chorismate + L-Glutamine -> Anthranilate + L-Glutamate + H+ + Pyruvate  (cytosol)
   Genes: WP_013535665.1 or (WP_013535665.1 and WP_013536158.1) or (WP_013536158.1 and WP_041764145.1)

9. Anthranilate phosphoribosyltransferase, EC 2.4.2.18
   Anthranilate + 5-Phospho-alpha-D-ribose 1-diphosphate -> Diphosphate + N-(5-Phospho-D-ribosyl)anthranilate  (cytosol)
   Genes: WP_013534015.1 or WP_013535665.1

10. Phosphoribosylanthranilate isomerase (irreversible), EC 5.3.1.24
   N-(5-Phospho-D-ribosyl)anthranilate -> 1-(2-Carboxyphenylamino)-1-deoxy-D-ribulose 5-phosphate  (cytosol)
   Genes: WP_013535609.1

11. Indole-3-glycerol-phosphate synthase, EC 4.1.1.48
   1-(2-Carboxyphenylamino)-1-deoxy-D-ribulose 5-phosphate + H+ -> C'-(3-Indolyl)-glycerol 3-phosphate + CO2 + H2O  (cytosol)
   Genes: WP_013534016.1

12. Tryptophan synthase (indoleglycerol phosphate), EC 4.2.1.20
   C'-(3-Indolyl)-glycerol 3-phosphate + L-Serine -> Glyceraldehyde 3-phosphate + H2O + L-Tryptophan  (cytosol)
   Genes: WP_013535600.1 and WP_013535601.1

13. Tryptophan synthase (indoleglycerol phosphate), EC 4.2.1.20
   C'-(3-Indolyl)-glycerol 3-phosphate -> Glyceraldehyde 3-phosphate + Indole  (cytosol)
   Genes: WP_013535600.1

14. Tryptophan synthase (indole), EC 4.2.1.20
   Indole + L-Serine -> H2O + L-Tryptophan  (cytosol)
   Genes: WP_013535601.1

15. Phenylalanine transaminase, EC 2.6.1.9
   2-Oxoglutarate + L-Phenylalanine <-> L-Glutamate + Phenylpyruvate  (cytosol)
   Genes: WP_013533732.1 or WP_013534951.1 or WP_013535320.1 or WP_013535405.1

16. Tyrosine transaminase, EC 2.6.1.1, 2.6.1.5, 2.6.1.57
   2-Oxoglutarate + L-Tyrosine <-> 3-(4-Hydroxyphenyl)pyruvate + L-Glutamate  (cytosol)
   Genes: WP_013533732.1 or WP_013534951.1 or WP_013535405.1

17. Chorismate mutase, EC 5.4.99.5
   Chorismate -> Prephenate  (cytosol)
   Genes: WP_041764034.1

18. Prephenate dehydrogenase, EC 1.3.1.12
   NAD+ + Prephenate -> 3-(4-Hydroxyphenyl)pyruvate + CO2 + NADH  (cytosol)
   Genes: WP_013535322.1 or WP_013535388.1

19. Prephenate dehydratase, EC 4.2.1.91
   H+ + Prephenate -> CO2 + H2O + Phenylpyruvate  (cytosol)
   Genes: WP_041764034.1

Genes: WP_013534015.1, WP_013535665.1, WP_013536158.1, WP_041764145.1, WP_041764034.1, WP_041764089.1, WP_013534109.1, WP_013535969.1, WP_013534453.1, WP_013534098.1, WP_013534016.1, WP_013533732.1, WP_013534951.1, WP_013535320.1, WP_013535405.1, WP_013535322.1, WP_013535388.1, WP_013535609.1, WP_013536482.1, WP_013534454.1, WP_013535600.1, WP_013535601.1

Subsystem: Tyrosine, Tryptophan, and Phenylalanine Metabolism